Protein modification > phosphorylation > CAMK kinase superfamily
Galdieria sulphuraria, MapMan bin assignment (Mercator4 X4, Ensembl Plants 39)

Identifier: 18.8.5
Parent bin: Protein modification > phosphorylation
Child terms with annotated genes: Protein modification > phosphorylation > CAMK kinase superfamily > SNF1-related SnRK1 kinase complex (3)

Protein modification > phosphorylation > CAMK kinase superfamily > SNF1-related SnRK1 kinase complex (3):
- Gasu_30650 (serine/threonine protein kinase)
- Gasu_35670 (serine/threonine protein kinase)
- Gasu_17950 (5'-AMP-activated protein kinase, regulatory gamma subunit)
